Pentose phosphate pathway in Propionibacterium ruminifibrarum

Class: Carbohydrate degradation. Proteins placed by automatic annotation (unreviewed entries).

Sub-pathway: D-ribulose 5-phosphate from D-glucose 6-phosphate (oxidative stage)
Step 1 of 3: glucose-6-phosphate dehydrogenase (NADP(+)) (EC 1.1.1.49); glucose-6-phosphate dehydrogenase [NAD(P)(+)] (EC 1.1.1.363). Genes: zwf (PROPJV5_2324, A0A375I694)
  D-glucose 6-phosphate + NADP(+) = 6-phospho-D-glucono-1,5-lactone + NADPH + H(+) [RHEA:15841]
Step 2 of 3: 6-phosphogluconolactonase (EC 3.1.1.31). Genes: pgl (PROPJV5_2322, A0A375I763)
  6-phospho-D-glucono-1,5-lactone + H2O = 6-phospho-D-gluconate + H(+) [RHEA:12556]
Step 3 of 3: phosphogluconate dehydrogenase (NADP(+)-dependent, decarboxylating) (EC 1.1.1.44). Genes: PROPJV5_0555 (A0A375I1S1)
  6-phospho-D-gluconate + NADP(+) = D-ribulose 5-phosphate + CO2 + NADPH [RHEA:10116]
